Monoterpenoid biosynthesis in Prevotella koreensis
Subsystem of 2490854.3 (emmamglass/ProbioticsAndWomensHealth), a genome-scale metabolic model of Prevotella koreensis. It holds 4 reactions and 1 gene.
The model file names no subsystems; reactions are grouped by the subsystem or pathway that their identifiers have in BiGG, VMH, KEGG or MetaCyc, so a group may be only a fragment of its pathway.

1. (-)-Limonene,NADPH:oxygen oxidoreductase (6-hydroxylating) (rxn01786_c), EC 1.14.13.48
   Limonene + NADPH + O2 + H+ → (-)-trans-Carveol + H2O + NADP  (cytosol)
   Genes: ag:AAC25032

2. Carveol Dehydrogenase (rxn19263_c), EC 1.1.1.243
   NADP + (-)-trans-Carveol ⇌ Carvol + NADPH + H+  (cytosol)
   Genes: ag:AAC25032

3. (-)-Limonene,NADPH:oxygen oxidoreductase (7-hydroxylating) (rxn01788_c), EC 1.14.13.49
   NADPH + O2 + H+ + Limonene → Perillyl alcohol + H2O + NADP  (cytosol)
   Genes: ag:AAC25032

4. Geranyl-Diphosphate Diphosphate-Lyase [Cyclizing, (-)-Endo-Fenchol-Forming] (rxn01467_c), EC 4.2.3.10
   H2O + Geranyldiphosphate ⇌ Fenchyl alcohol + PPi + H+  (cytosol)